Organism: Microbacterium paludicola. Proteins placed by automatic annotation (unreviewed entries).

Member: 7,8-didemethyl-8-hydroxy-5-deazariboflavin synthase (EC 4.3.1.32). Genes: cofG (E4U02_11625, A0A4Y9FTK3)
  5-amino-5-(4-hydroxybenzyl)-6-(D-ribitylimino)-5,6-dihydrouracil + S-adenosyl-L-methionine = 7,8-didemethyl-8-hydroxy-5-deazariboflavin + 5'-deoxyadenosine + L-methionine + NH4(+) + H(+) [RHEA:55204]

Pathway: coenzyme F0 biosynthesis (cofactor biosynthesis) in Microbacterium paludicola.
